Ergothioneine biosynthesis in Micromonospora narathiwatensis

Class: Amino-acid biosynthesis. Proteins placed by automatic annotation (unreviewed entries).

Member: glutamate--cysteine ligase (EC 6.3.2.2). Genes: egtA (GA0070621_1511, A0A1A8ZEK9)
  L-cysteine + L-glutamate + ATP = gamma-L-glutamyl-L-cysteine + ADP + phosphate + H(+) [RHEA:13285]
Member: L-histidine N(alpha)-methyltransferase (EC 2.1.1.44). Genes: egtD (GA0070621_1514, A0A1A8ZF65)
  L-histidine + 3 S-adenosyl-L-methionine = hercynine + 3 S-adenosyl-L-homocysteine + 3 H(+) [RHEA:38471]
Member: gamma-glutamyl hercynylcysteine S-oxide synthase (EC 1.14.99.50). Genes: egtB (GA0070621_1512, A0A1A8ZF28)
  gamma-L-glutamyl-L-cysteine + hercynine + O2 = gamma-L-glutamyl-hercynylcysteine S-oxide + H2O [RHEA:42672]
